One subsystem of AGORA2 Acidobacterium ailaaui PMMR2, a genome-scale metabolic model of Acidobacterium ailaaui PMMR2, version 2.01: 18 reactions and 22 genes.

1. Aminoacetone:Oxygen Oxidoreductase (Deaminating) (Flavin-Containing), EC 1.4.3.21, 1.4.3.4, 1.4.3.6
   ammonioacetone + Water + O2 → Hydrogen peroxide + methylglyoxal + Ammonium  (cytosol)
   Genes: N655_RS0106815

2. aspartate kinase, irreversible
   L-aspartate + ATP → 4-Phospho-L-aspartate + ADP  (cytosol)
   Genes: N655_RS18610

3. aspartate-semialdehyde dehydrogenase, EC 1.2.1.11
   L-Aspartate 4-semialdehyde + Nicotinamide adenine dinucleotide phosphate + hydrogenphosphate ⇌ 4-Phospho-L-aspartate + proton + Nicotinamide adenine dinucleotide phosphate - reduced  (cytosol)
   Genes: N655_RS0111635

4. pro-D[c]:oxygen oxidoreductase (deaminating), EC 1.4.3.3
   O2 + D-proline → 1-pyrroline-2-carboxylate + Hydrogen peroxide + proton  (cytosol)
   Genes: N655_RS0102835

5. homoserine dehydrogenase (NADH), EC 1.1.1.3
   L-homoserine + Nicotinamide adenine dinucleotide ⇌ L-Aspartate 4-semialdehyde + proton + Nicotinamide adenine dinucleotide - reduced  (cytosol)
   Genes: N655_RS0114765

6. homoserine dehydrogenase (NADPH), EC 1.1.1.3
   L-homoserine + Nicotinamide adenine dinucleotide phosphate ⇌ L-Aspartate 4-semialdehyde + proton + Nicotinamide adenine dinucleotide phosphate - reduced  (cytosol)
   Genes: N655_RS0114765

7. homoserine kinase, EC 2.7.1.39
   ATP + L-homoserine → ADP + proton + O-phosphonato-L-homoserine(2-)  (cytosol)
   Genes: N655_RS16850

8. Threonine Synthase, EC 4.2.3.1
   Water + O-phosphonato-L-homoserine(2-) → hydrogenphosphate + L-threonine  (cytosol)
   Genes: N655_RS0111940 or N655_RS0102145 or N655_RS0116360

9. Threonine Aldolase, EC 4.1.2.5
   L-threonine ⇌ Acetaldehyde + Glycine  (cytosol)
   Genes: N655_RS0102705

10. glycine-cleavage complex, EC 1.4.4.2
   Glycine + proton + Lipoylprotein → S-Aminomethyldihydrolipoylprotein + Carbon dioxide  (cytosol)
   Genes: N655_RS0114080 or N655_RS0114075

11. glycine cleavage complex, EC 2.1.2.10
   S-Aminomethyldihydrolipoylprotein + 5,6,7,8-Tetrahydrofolate → Dihydrolipolprotein + 5,10-Methylenetetrahydrofolate + Ammonium  (cytosol)
   Genes: N655_RS0114070 and N655_RS0114065

12. glycine-cleavage complex, EC 1.8.1.4
   Dihydrolipolprotein + Nicotinamide adenine dinucleotide → proton + Lipoylprotein + Nicotinamide adenine dinucleotide - reduced  (cytosol)
   Genes: (N655_RS0114070 and unknown gene) or (N655_RS0114070 and N655_RS0114080 and N655_RS0114075)

13. Glycine Hydroxymethyltransferase, Reversible, EC 2.1.2.1
   L-serine + 5,6,7,8-Tetrahydrofolate ⇌ Glycine + Water + 5,10-Methylenetetrahydrofolate  (cytosol)
   Genes: N655_RS0108285

14. glycine C-acetyltransferase, EC 2.3.1.29
   Acetyl-CoA + Glycine ⇌ L-2-amino-3-oxobutanoic acid + Coenzyme A  (cytosol)
   Genes: N655_RS0106770

15. L-threonine dehydrogenase, EC 1.1.1.103
   Nicotinamide adenine dinucleotide + L-threonine → L-2-amino-3-oxobutanoic acid + proton + Nicotinamide adenine dinucleotide - reduced  (cytosol)
   Genes: N655_RS0109520

16. L-Threonine Deaminase, EC 4.3.1.19
   L-threonine → 2-Oxobutanoate + Ammonium  (cytosol)
   Genes: N655_RS0103010 or N655_RS0111120

17. 3-Phospho-D-glycerateNAD+ 2-oxidoreductase, EC 1.1.1.95
   3-Phospho-D-glycerate + Nicotinamide adenine dinucleotide ⇌ 3-phosphonatooxypyruvate(3-) + proton + Nicotinamide adenine dinucleotide - reduced  (cytosol)
   Genes: N655_RS0106140 or N655_RS0100895

18. Phosphoserine Phosphatase (L-Serine), EC 3.1.3.3
   Water + O-Phospho-L-serine → hydrogenphosphate + L-serine  (cytosol)
   Genes: N655_RS0113575

Subsystem: Glycine, serine, alanine, and threonine metabolism